heme b biosynthesis I (aerobic)

Organism: Phaseolus vulgaris
Source: CommonbeanCyc enzyme list, placed on PMN pathways by enzyme name (computationally predicted pathway/genome database)

Identifier: HEME-BIOSYNTHESIS-II
Pathway class: Heme b Biosynthesis
Part of: superpathay of heme b biosynthesis from glutamate
Linked pathways: heme b -> protoheme + (2E,6E)-farnesyl diphosphate + H2O => ferroheme o + diphosphate; uroporphyrinogen-III -> tetrapyrrole biosynthesis I (from glutamate)
Evidence in the reference record: experimental

Summary (from the reference record of this pathway):
General background: Heme (protoheme, heme b) is an iron-containing prosthetic group found in many essential proteins including cytochromes and heme-containing globins. It is a porphyrin member of the cyclic tetrapyrroles. It is biosynthesized as protoheme, but different derivatives of protoheme can be formed that differ in modifications to the porphyrin ring, including how it is bound to the protein, such as for instance in heme o or heme d. The protoheme biosynthetic pathway shown here for plants is generally found in archae and some bacteria (including ECOLI) [PMID 13680202] [PMID 12177321] [PMID 16093570]. In all these organisms the tetrapyrrole biosynthesis pathway starts with glutamate (see tetrapyrrole biosynthesis I (from glutamate)). Plants biosynthesize heme and compounds derived from heme via glutamate for various biological functions such as photosynthetic and respiratory cytochromes (energy transduction), oxidases (catalase, peroxidase) employed for scavenging reactive oxygen species (ROS), hemoglobin including leghemoglobin (oxygen homeostasis) and cytochrome P450 for the production of specialized (secondary) metabolites [PMID 17416636]. There is a similar pathway for the biosynthesis of heme in E.coli and several other species of bacteria. However, it includes an enzyme, anaerobic coproporphyrinogen III oxidase (EC 1.3.99.22), that can catalyze the transition from coproporphyrinogen III to protoporphyrinogen IX without the need for molecular oxygen. This enzyme is found in many bacteria, but does not appear to be present in archaea or eukarya (the only reference for the enzyme in a eukaryote is in the organism Tetrahymena thermophila, but this finding is based on sequence analysis alone, and has not been verified biochemically) [PMID 12114526]. About the pathway: There are several branchpoints along the way from glutamate to heme that give rise to various other essential, structural related compounds of heme. One branch point at uroporphyrinogen-III leads to biosynthesis of siroheme (see siroheme biosynthesis), a heme-like prosthetic group that is found in only two but indispensable plant enzymes, sulfite and nitrite reductases [PMID 9006913]. A second branch point at protoporphyrin IX leads to biosynthesis of chlorophyll in plants (see 3,8-divinyl-chlorophyllide a biosynthesis I (aerobic, light-dependent)) and bacteriochlorophyll in photosynthetic bacteria. Two enzymes at that branchpoint, i.e. ferrochelatase [PMID 17416636] and Mg-chelatase decide whether protoporphyrin IX is channeled towards Mg-containing chlorophyllides or Fe-containing hemes. The two ferrochelatases (FC1 and FC2) found in Arabidopsis thaliana have been identified and characterized. The difference in expression pattern and localization between the two ferrochelatases has been interpreted as a division of the corresponding function. FC1 has been shown to be co-expressed with the entry enzyme of the tetrapyrrole biosynthesis I (from glutamate), i.e. glutamyl-tRNA reductase (HEMA2) and is involved under normal conditions in heme biosynthesis in non-photosynthetic tissues. However, under oxidative stress, FC1 together with HEMA2 is induced in photosynthetic tissues and contributes to heme supply for defensive hemoproteins such as cytochrome P450's. The other cooperative pair, i.e. FC2 and HEMA1 is involved under normal conditions in heme biosynthesis in photosynthetic tissues [PMID 17416636]. Two more enzymes involved in the heme biosynthesis have been characterized in Arabidopsis thaliana so far. Coproporphyrinogen III oxidase, which forms protoporphyrinogen IX by oxidative decarboxylation and protoporphyrinogen oxidase generating protoporphyrin IX the aforementioned branchpoint compound of the pathway [PMID 8982084].

Reactions in order:
1. uroporphyrinogen-III + 4 H+ => coproporphyrinogen III + 4 CO2 (EC 4.1.1.37; UROGENDECARBOX-RXN)
   enzyme: uroporphyrinogen decarboxylase, encoded by Phvul.005G065500, Phvul.001G248800
2. coproporphyrinogen III + dioxygen + 2 H+ => protoporphyrinogen IX + 2 CO2 + 2 H2O (EC 1.3.3.3; RXN0-1461)
   enzyme: coproporphyrinogen III oxidase, encoded by Phvul.008G289900
3. protoporphyrinogen IX + 3 dioxygen => protoporphyrin IX + 3 hydrogen peroxide (EC 1.3.3.4; PROTOPORGENOXI-RXN)
   enzyme: protoporphyrinogen oxidase, encoded by Phvul.007G208700, Phvul.001G095800
4. protoporphyrin IX + Fe2+ => protoheme + 2 H+ (EC 4.98.1.1; PROTOHEMEFERROCHELAT-RXN; location: periplasm (sensu Gram-negative Bacteria), cytosol)
   enzyme: ferrochelatase, encoded by Phvul.008G096000, Phvul.002G278100, Phvul.009G218100, Phvul.009G157600, Phvul.004G148200

Genes (10): Phvul.005G065500, Phvul.001G248800, Phvul.008G289900, Phvul.007G208700, Phvul.001G095800, Phvul.008G096000, Phvul.002G278100, Phvul.009G218100, Phvul.009G157600, Phvul.004G148200
